Tricarboxylic acid cycle in Selenihalanaerobacter shriftii

Class: Carbohydrate metabolism. Proteins placed by automatic annotation (unreviewed entries).

Other members. Genes: SAMN02745118_00364 (A0A1T4JS09)
